One subsystem of 2817476.3 (emmamglass/ProbioticsAndWomensHealth), a genome-scale metabolic model of Bacillus sanguinis: 4 reactions and 6 genes.
The model file names no subsystems; reactions are grouped by the subsystem or pathway that their identifiers have in BiGG, VMH, KEGG or MetaCyc, so a group may be only a fragment of its pathway.
The model names genes by KEGG entries, such as bcr:BCAH187_A1031. These are probably homologs, not this organism's own genes.

- L-Glutamate <-> D-Glutamate in the cytosol. Glutamate Racemase (EC 5.1.1.3), encoded by bcr:BCAH187_A1031 or ban:BA_4717.
- UDP-N-acetylmuramoyl-L-alanine + ATP + D-Glutamate -> UDP-N-acetylmuramoyl-L-alanyl-D-glutamate + ADP + Phosphate + H+ in the cytosol. UDP-N-acetylmuramoyl-L-alanine:D-glutamate ligase(ADP-forming) (EC 6.3.2.9), encoded by ban:BA_4051.
- D-Glutamine + H2O -> NH3 + D-Glutamate in the cytosol. D-Glutamine amidohydrolase (EC 3.5.1.2, 3.5.1.35, 3.5.1.38), encoded by hht:F506_08165 or ban:BA_0499.
- ATP + L-Alanine + UDP-MurNAc -> ADP + Phosphate + H+ + UDP-N-acetylmuramoyl-L-alanine in the cytosol. UDP-N-acetylmuramate:L-alanine ligase (ADP-forming) (EC 6.3.2.8), encoded by bca:BCE_4830.

Subsystem: D-Glutamine and D-glutamate metabolism